Fatty acid beta-oxidation in Candidatus Thiothrix singaporensis

Class: Lipid metabolism. Proteins placed by automatic annotation (unreviewed entries).

Member: 3-hydroxyacyl-CoA dehydrogenase (EC 1.1.1.35). Genes: HZT40_03475 (A0A7L6ANY7)
  a (3S)-3-hydroxyacyl-CoA + NAD(+) = a 3-oxoacyl-CoA + NADH + H(+) [RHEA:22432]
Other members. Genes: HZT40_17345 (A0A7L6AVG3)
